One subsystem of 1944633.3 (emmamglass/ProbioticsAndWomensHealth), a genome-scale metabolic model of Ornithinibacillus massiliensis: 12 reactions and 21 genes.
The model file names no subsystems; reactions are grouped by the subsystem or pathway that their identifiers have in BiGG, VMH, KEGG or MetaCyc, so a group may be only a fragment of its pathway.
Identifiers like ocn:CUC15_14390 are KEGG genes, often of other species, which seem to stand in for this genome's matching genes.

reaction | equation | compartment | EC | gene rule | PMID
5-amino-6-(5-phosphoribitylamino)uracil phosphatase | 5-Amino-6--5-phosphoribitylaminouracil + H2O → 4--1-D-Ribitylamino-5-aminouracil + Phosphate | cytosol | 3.1.3.-, 3.1.3.104 | ocn:CUC15_14390 or pll:I858_008085 or vig:BKP57_09155 or bco:Bcell_4192 or far:ABE41_008405 or bwh:A9C19_15030 or erm:EYR00_04730 or sau:SA0832 or vhl:BME96_04585 or tts:Ththe16_0093 | -
5-amino-6-(D-ribitylamino)uracil butanedionetransferase | 4--1-D-Ribitylamino-5-aminouracil + 3-4-dihydroxy-2-butanone4-phosphate → 6-7-Dimethyl-8--1-D-ribityllumazine + 2 H2O + Phosphate + H+ | cytosol | 2.5.1.78 | bthv:CQJ30_13765 | -
6,7-Dimethyl-8-(1-D-ribityl)lumazine:6,7-dimethyl-8-(1-D-ribityl) | H+ + 2 6-7-Dimethyl-8--1-D-ribityllumazine → Riboflavin + 4--1-D-Ribitylamino-5-aminouracil | cytosol | 2.5.1.9 | bthv:CQJ30_13775 | -
ATP:riboflavin 5'-phosphotransferase | Riboflavin + ATP ⇌ ADP + FMN | cytosol | 2.7.1.26 | clo:HMPREF0868_0253 or vne:CFK40_12055 or sbr:SY1_23010 or fsa:C5Q98_01020 | -
ATP:FMN adenylyltransferase | ATP + FMN → PPi + FAD | cytosol | 2.7.7.2 | clo:HMPREF0868_0253 or vne:CFK40_12055 or sbr:SY1_23010 or fsa:C5Q98_01020 | -
Fmn Hydrolase | H2O + FMN → Phosphate + H+ + Riboflavin | cytosol | 3.1.3.-, 3.1.3.102, 3.1.3.2 | erm:EYR00_04730 or tts:Ththe16_0093 | -
GTP 7,8-8,9-dihydrolase (diphosphate-forming) | 3 H2O + GTP → 2,5-Diamino-6-(5'-phosphoribosylamino)-4-pyrimidineone + PPi + Formate + 3 H+ | cytosol | 3.5.4.25 | ocn:CUC15_01850 or bthv:CQJ30_13770 or arn:CGK93_10245 | -
2,5-Diamino-6-hydroxy-4-(5-phosphoribosylamino)-pyrimidine 2-aminohydrolase | H2O + H+ + 2,5-Diamino-6-(5'-phosphoribosylamino)-4-pyrimidineone → 5-Amino-6--5-phosphoribosylaminouracil + NH3 | cytosol | 3.5.4.26 | gst:HW35_12835 | -
5-Amino-6-(5-Phosphoribitylamino)Uracil:Nadp+ 1'-Oxidoreductase | NADP + 5-Amino-6--5-phosphoribitylaminouracil ⇌ NADPH + H+ + 5-Amino-6--5-phosphoribosylaminouracil | cytosol | 1.1.1.193 | gst:HW35_12835 | -
2,5-Diamino-6-(5-Phospho-D-Ribitylamino)Pyrimidin-4(3H)-One:Nad+ 1'-Oxidoreductase | NADH + H+ + 2,5-Diamino-6-(5'-phosphoribosylamino)-4-pyrimidineone ⇌ 2,5-diamino-6-ribitylamino-4(3H)-pyrimidinone 5'-phosphate + NAD | cytosol | 1.1.1.302 | mhi:Mhar_0530 | -
2,5-Diamino-6-(5-Phospho-D-Ribitylamino)Pyrimidin-4(3H)-One:Nadp+ 1'-Oxidoreductase | NADPH + H+ + 2,5-Diamino-6-(5'-phosphoribosylamino)-4-pyrimidineone ⇌ NADP + 2,5-diamino-6-ribitylamino-4(3H)-pyrimidinone 5'-phosphate | cytosol | 1.1.1.302 | mhi:Mhar_0530 | -
3,4-Dihydroxy-2-butanone 4-phosphate synthase | D-Ribulose5-phosphate → 3-4-dihydroxy-2-butanone4-phosphate + Formate + H+ | cytosol | 4.1.99.12 | bthv:CQJ30_13770 | -

Subsystem: Riboflavin metabolism